Redox homeostasis > tocopherol biosynthesis > 4-hydroxyphenylpyruvate dioxygenase (HPPD)
Lonicera japonica, MapMan bin assignment (PLAZA 5.0)

Identifier: 10.6.2
Parent bin: Redox homeostasis > tocopherol biosynthesis

Genes assigned to this bin (1):
- Lj8C8T1
